Eucgr.H03870 targets (part 2 of 2)
Eucalyptus grandis, PlantRegMap

Method: promoter scan with the factor's binding motif, no further support

Genes with the motif in their promoter, continued:
Eucgr.L03186 Eucgr.F01614 Eucgr.A00951 Eucgr.C00332 Eucgr.D02477 Eucgr.B02607 Eucgr.F03987 Eucgr.I00891 Eucgr.L02509 Eucgr.H01598 Eucgr.C00113 Eucgr.I01547 Eucgr.H04421 Eucgr.K00734 Eucgr.E01713 Eucgr.H03640 Eucgr.D02506 Eucgr.B03981 Eucgr.D02603 Eucgr.D02512 Eucgr.J01936 Eucgr.D02536 Eucgr.E02013 Eucgr.D01849 Eucgr.J01181
Eucgr.L02614 Eucgr.L01927 Eucgr.D00323 Eucgr.G02773 Eucgr.A02418 Eucgr.E00250 Eucgr.F02768 Eucgr.K03182 Eucgr.K02857 Eucgr.H04781 Eucgr.G03260 Eucgr.J00858 Eucgr.E03284 Eucgr.F04017 Eucgr.E01106 Eucgr.I00604 Eucgr.C04384 Eucgr.C03712 Eucgr.I01814 Eucgr.K02973 Eucgr.F00668 Eucgr.A02986 Eucgr.J00449 Eucgr.J03007 Eucgr.F03038
Eucgr.H02514 Eucgr.F02045 Eucgr.A01897 Eucgr.B00367 Eucgr.K02788 Eucgr.I02583 Eucgr.B03414 Eucgr.F02181 Eucgr.G00454 Eucgr.J02522 Eucgr.I00931 Eucgr.G00268 Eucgr.B01442 Eucgr.H02591 Eucgr.G02868 Eucgr.I01480 Eucgr.H03862 Eucgr.H03766 Eucgr.J00539 Eucgr.I00217 Eucgr.I01100 Eucgr.E01273 Eucgr.J02850 Eucgr.C00480 Eucgr.K00558
Eucgr.H00993 Eucgr.A02495 Eucgr.L02403 Eucgr.F01622 Eucgr.H00103 Eucgr.B03415 Eucgr.F02800 Eucgr.K02744 Eucgr.C03729 Eucgr.B03462 Eucgr.A02778 Eucgr.K00726 Eucgr.D02494 Eucgr.K02700 Eucgr.K01834 Eucgr.C01788 Eucgr.D00156 Eucgr.E02060 Eucgr.H04660 Eucgr.A00306 Eucgr.I01144 Eucgr.B00251 Eucgr.D02331 Eucgr.E02605 Eucgr.H03632
Eucgr.E02954 Eucgr.D02052 Eucgr.L02476 Eucgr.E04362 Eucgr.J01172 Eucgr.E03092 Eucgr.A02595 Eucgr.E02080 Eucgr.E00341 Eucgr.A01024 Eucgr.I00740 Eucgr.F02950 Eucgr.E00090 Eucgr.H02633 Eucgr.A00613 Eucgr.E00174 Eucgr.F04485 Eucgr.B02676 Eucgr.C02680 Eucgr.E03308 Eucgr.D01301 Eucgr.A00547 Eucgr.I02611 Eucgr.B01278 Eucgr.C04138
Eucgr.H04473 Eucgr.H00957 Eucgr.E03085 Eucgr.L00817 Eucgr.H03356 Eucgr.D02211 Eucgr.K03298 Eucgr.B03076 Eucgr.J01800 Eucgr.H02549 Eucgr.J01375 Eucgr.H04213 Eucgr.I02701 Eucgr.I01282 Eucgr.E00050 Eucgr.F00436 Eucgr.L01987 Eucgr.G00716 Eucgr.K02829 Eucgr.G03143 Eucgr.B00627 Eucgr.A00781 Eucgr.H03462 Eucgr.G01834 Eucgr.K02220
Eucgr.D01327 Eucgr.C02521 Eucgr.H04089 Eucgr.B02943 Eucgr.C01690 Eucgr.K00255 Eucgr.I00807 Eucgr.C01639 Eucgr.H04076 Eucgr.A00913 Eucgr.A00246 Eucgr.I02115 Eucgr.L00305 Eucgr.A00967 Eucgr.E03920 Eucgr.G02334 Eucgr.D02430 Eucgr.K02183 Eucgr.E01205 Eucgr.H03150 Eucgr.C00072 Eucgr.I02231 Eucgr.A02473 Eucgr.I01653 Eucgr.H04780
Eucgr.B00649 Eucgr.I00451 Eucgr.H02785 Eucgr.G03321 Eucgr.G02881 Eucgr.H04110 Eucgr.E02033 Eucgr.A00557 Eucgr.L02112 Eucgr.C03169 Eucgr.F00897 Eucgr.A00211 Eucgr.I01932 Eucgr.F02702 Eucgr.D01928 Eucgr.A00911 Eucgr.C03943 Eucgr.C03045 Eucgr.F00028 Eucgr.K02056 Eucgr.H00089 Eucgr.A02602 Eucgr.H04420 Eucgr.B03778 Eucgr.H01489
Eucgr.J00717 Eucgr.I01102 Eucgr.I01146 Eucgr.B02268 Eucgr.E01038 Eucgr.D01416 Eucgr.G00815 Eucgr.H03897 Eucgr.H02915 Eucgr.H04490 Eucgr.K02882 Eucgr.C03716 Eucgr.H02758 Eucgr.L01338 Eucgr.F04405 Eucgr.J01849 Eucgr.F01229 Eucgr.G00889 Eucgr.J01261 Eucgr.F00372 Eucgr.K03104 Eucgr.K02858 Eucgr.F00168 Eucgr.G02629 Eucgr.E03839
Eucgr.D02366 Eucgr.I02025 Eucgr.E01501 Eucgr.J00637 Eucgr.H01029 Eucgr.I01233 Eucgr.J00446 Eucgr.F03814 Eucgr.J02612 Eucgr.H02516 Eucgr.G02228 Eucgr.G01718 Eucgr.L00542 Eucgr.J02589 Eucgr.G01043 Eucgr.C00353 Eucgr.J02178 Eucgr.B00288 Eucgr.E00783 Eucgr.K03042 Eucgr.F02612 Eucgr.L02725 Eucgr.F04480 Eucgr.I02379 Eucgr.A01853
Eucgr.F03008 Eucgr.A01695 Eucgr.K02344 Eucgr.F03616 Eucgr.D00028 Eucgr.E01095 Eucgr.E04248 Eucgr.H03321 Eucgr.B02817 Eucgr.C01266 Eucgr.C04259 Eucgr.K02836 Eucgr.I00941 Eucgr.E00998 Eucgr.B03636 Eucgr.H04081 Eucgr.B02727 Eucgr.F00555 Eucgr.A02151 Eucgr.I01828 Eucgr.F01769 Eucgr.G02798 Eucgr.A00798 Eucgr.K03311 Eucgr.B02027
Eucgr.G02607 Eucgr.D01679 Eucgr.K00453 Eucgr.H01022 Eucgr.K03171 Eucgr.C00894 Eucgr.C04183 Eucgr.B03382 Eucgr.G02437 Eucgr.J00189 Eucgr.L01088 Eucgr.B00982 Eucgr.A01867 Eucgr.K03178 Eucgr.H04989 Eucgr.C03027 Eucgr.K02092 Eucgr.H01267 Eucgr.E03460 Eucgr.L01291 Eucgr.C01451 Eucgr.I02362 Eucgr.E04058 Eucgr.J01170 Eucgr.G03035
Eucgr.K01670 Eucgr.I02169 Eucgr.J00822 Eucgr.F03004 Eucgr.F02752 Eucgr.B02902 Eucgr.E03276 Eucgr.F01187 Eucgr.J01460 Eucgr.E04338 Eucgr.E03850 Eucgr.J00814 Eucgr.B01526 Eucgr.L00069 Eucgr.B01553 Eucgr.E02397 Eucgr.K00785 Eucgr.F01644 Eucgr.K02805 Eucgr.C04109 Eucgr.G02641 Eucgr.B01748 Eucgr.E01328 Eucgr.L03182 Eucgr.H00252
Eucgr.D02511 Eucgr.F02644 Eucgr.H01144 Eucgr.K00594 Eucgr.F02635 Eucgr.K00934 Eucgr.D02299 Eucgr.H02473 Eucgr.F03805 Eucgr.C02621 Eucgr.C00100 Eucgr.F02274 Eucgr.A02014 Eucgr.J00222 Eucgr.L02322 Eucgr.D02472 Eucgr.K02006 Eucgr.J01374 Eucgr.E00679 Eucgr.B00389 Eucgr.D01199 Eucgr.D01599 Eucgr.A00496 Eucgr.H03229 Eucgr.J01832
Eucgr.H02715 Eucgr.E01911 Eucgr.E02360 Eucgr.B03910 Eucgr.C00512 Eucgr.C00983 Eucgr.C01891 Eucgr.C02179 Eucgr.A00607 Eucgr.B02066 Eucgr.K02256 Eucgr.I02713 Eucgr.D02445 Eucgr.E02856 Eucgr.D01761 Eucgr.L00416 Eucgr.D02297 Eucgr.I02135 Eucgr.A02295 Eucgr.B03343 Eucgr.L01879 Eucgr.H04484 Eucgr.J01579 Eucgr.I01408 Eucgr.B00706
Eucgr.B03678 Eucgr.G02969 Eucgr.G00710 Eucgr.H04963 Eucgr.C01278 Eucgr.K03598 Eucgr.B00165 Eucgr.F04404 Eucgr.G03330 Eucgr.B00647 Eucgr.B01457 Eucgr.H03223 Eucgr.G00016 Eucgr.E00526 Eucgr.H03228 Eucgr.K01783 Eucgr.H04334 Eucgr.K03371 Eucgr.I01178 Eucgr.J00163 Eucgr.F01632 Eucgr.L03057 Eucgr.A00668 Eucgr.I02730 Eucgr.J02445
Eucgr.J00777 Eucgr.B02650 Eucgr.D02204 Eucgr.G01186 Eucgr.F03944 Eucgr.L02591 Eucgr.F00754 Eucgr.A00794 Eucgr.G03403 Eucgr.H02079 Eucgr.B01286 Eucgr.D00718 Eucgr.E01998 Eucgr.F02761 Eucgr.A01914 Eucgr.A01542 Eucgr.A00084 Eucgr.J02249 Eucgr.B00393 Eucgr.B02313 Eucgr.H01518 Eucgr.B00356 Eucgr.H04728 Eucgr.L02349 Eucgr.C02666
Eucgr.A01948 Eucgr.H04475 Eucgr.F02295 Eucgr.D01426 Eucgr.C02199 Eucgr.F03908 Eucgr.J03058 Eucgr.H01138 Eucgr.L02795 Eucgr.E02551 Eucgr.L02823 Eucgr.F02675 Eucgr.E02478 Eucgr.B01992 Eucgr.K03572 Eucgr.B00351 Eucgr.E01335 Eucgr.I02771 Eucgr.E00990 Eucgr.H00727 Eucgr.J02394 Eucgr.B03693 Eucgr.A02686 Eucgr.G02133 Eucgr.E00513
Eucgr.E01036 Eucgr.I01697 Eucgr.F03956 Eucgr.C00990 Eucgr.A02431 Eucgr.C03661 Eucgr.I01395 Eucgr.K01562 Eucgr.K01801 Eucgr.G02453 Eucgr.B00841 Eucgr.I01939 Eucgr.B03275 Eucgr.E01754 Eucgr.B00176 Eucgr.A01886 Eucgr.B01830 Eucgr.E00454 Eucgr.K02481 Eucgr.H00126 Eucgr.E03448 Eucgr.L02666 Eucgr.B00158 Eucgr.F00237 Eucgr.D01855
Eucgr.F03685 Eucgr.I00599 Eucgr.H01125 Eucgr.C01586 Eucgr.C00634 Eucgr.G02621 Eucgr.G01741 Eucgr.A02575 Eucgr.H00222 Eucgr.H01279 Eucgr.I00975 Eucgr.J02662 Eucgr.F03331 Eucgr.I00394 Eucgr.E03923 Eucgr.B03051 Eucgr.F02555 Eucgr.A02267 Eucgr.G01609 Eucgr.I00106 Eucgr.L00470 Eucgr.I01792 Eucgr.C00965 Eucgr.K01049 Eucgr.C02261
Eucgr.B03427 Eucgr.L00037 Eucgr.I00385 Eucgr.A01057 Eucgr.G02591 Eucgr.H02752 Eucgr.F03414 Eucgr.E01087 Eucgr.B01214 Eucgr.F03273 Eucgr.D00194 Eucgr.F01755 Eucgr.G02545 Eucgr.C04354 Eucgr.J01030 Eucgr.D01781 Eucgr.A01050 Eucgr.H00506 Eucgr.C00569 Eucgr.F00182 Eucgr.B01264 Eucgr.B01665 Eucgr.B03317 Eucgr.J02184 Eucgr.A01566
Eucgr.D01688 Eucgr.I00327 Eucgr.H05004 Eucgr.K03018 Eucgr.A01822 Eucgr.H00589 Eucgr.J00411 Eucgr.C02859 Eucgr.H00045 Eucgr.G00095 Eucgr.G03301 Eucgr.B03950 Eucgr.D02368 Eucgr.E02330 Eucgr.K01277 Eucgr.K03284 Eucgr.B02267 Eucgr.H01428 Eucgr.D02201 Eucgr.G00093 Eucgr.L00661 Eucgr.C01810 Eucgr.H04812 Eucgr.C01587 Eucgr.I01053
Eucgr.D01802 Eucgr.I00325 Eucgr.L02111 Eucgr.K00324 Eucgr.B02404 Eucgr.D02444 Eucgr.B02750 Eucgr.G01920 Eucgr.H04723 Eucgr.K00371 Eucgr.E03919 Eucgr.F00386 Eucgr.F00758 Eucgr.E01917 Eucgr.L02726 Eucgr.F04152 Eucgr.A00006 Eucgr.A02125 Eucgr.A02839 Eucgr.C03193 Eucgr.E04328 Eucgr.A02713 Eucgr.J01844 Eucgr.E02765 Eucgr.K00657
Eucgr.K00713 Eucgr.J00960 Eucgr.A02879 Eucgr.C04268 Eucgr.L02138 Eucgr.B01949 Eucgr.D00632 Eucgr.G00081 Eucgr.F02239 Eucgr.L00875 Eucgr.B00246 Eucgr.C01271 Eucgr.D01386 Eucgr.K01257 Eucgr.B03630 Eucgr.I00209 Eucgr.H03080 Eucgr.J02856 Eucgr.H01866 Eucgr.H00100 Eucgr.L01795 Eucgr.K00243 Eucgr.B00644 Eucgr.A02133 Eucgr.D02386
Eucgr.H04806 Eucgr.A00237 Eucgr.J03080 Eucgr.G00648 Eucgr.E02154 Eucgr.K03366 Eucgr.K01127 Eucgr.H01463 Eucgr.A01285 Eucgr.G01464 Eucgr.B02747 Eucgr.F01572 Eucgr.D02553 Eucgr.B02803 Eucgr.F03614 Eucgr.H01513 Eucgr.C02735 Eucgr.G01766 Eucgr.G02848 Eucgr.H01117 Eucgr.F00200 Eucgr.F01160 Eucgr.E02673 Eucgr.K03266 Eucgr.G03208
Eucgr.D00305 Eucgr.D01959 Eucgr.H05037 Eucgr.F01163 Eucgr.K01247 Eucgr.J00908 Eucgr.B03236 Eucgr.K00352 Eucgr.F00650 Eucgr.E01337 Eucgr.A00626 Eucgr.J02230 Eucgr.I02717 Eucgr.H00814 Eucgr.F00484 Eucgr.E01487 Eucgr.G02980 Eucgr.K01417 Eucgr.E00269 Eucgr.A00249 Eucgr.I01730 Eucgr.E01357 Eucgr.C00355 Eucgr.E01247 Eucgr.B03029
Eucgr.B00999 Eucgr.A01818 Eucgr.G01365 Eucgr.K03096 Eucgr.L02704 Eucgr.F01800 Eucgr.G00180 Eucgr.B03553 Eucgr.B00108 Eucgr.F00371 Eucgr.K01838 Eucgr.B03380 Eucgr.J03100 Eucgr.D02643 Eucgr.I00677 Eucgr.E02057 Eucgr.F02368 Eucgr.J01882 Eucgr.J01659 Eucgr.L00773 Eucgr.L01446 Eucgr.F03268 Eucgr.F03123 Eucgr.H03696 Eucgr.I01169
Eucgr.F04380 Eucgr.F03952 Eucgr.I02396 Eucgr.D00186 Eucgr.A02709 Eucgr.I02222 Eucgr.L02525 Eucgr.H02648 Eucgr.B01324 Eucgr.J00250 Eucgr.I00068 Eucgr.H02704 Eucgr.G03003 Eucgr.C02671 Eucgr.K01262 Eucgr.G02126 Eucgr.L03012 Eucgr.D01366 Eucgr.B03962 Eucgr.B01083 Eucgr.E03930 Eucgr.C00731 Eucgr.L00342 Eucgr.G01176 Eucgr.B02131
Eucgr.J01547 Eucgr.J01223 Eucgr.B03437 Eucgr.A02543 Eucgr.J00447 Eucgr.K02905 Eucgr.F01903 Eucgr.E01695 Eucgr.G00770 Eucgr.B03142 Eucgr.F03976 Eucgr.E04014 Eucgr.B02867 Eucgr.J00663 Eucgr.I00721 Eucgr.D02100 Eucgr.K00117 Eucgr.H03220 Eucgr.D02379 Eucgr.C01569 Eucgr.G01658 Eucgr.C01687 Eucgr.A01431 Eucgr.J00158 Eucgr.E04250
Eucgr.B02370 Eucgr.D01308 Eucgr.J01792 Eucgr.F02271 Eucgr.J02239 Eucgr.B01666 Eucgr.E03957 Eucgr.K01671 Eucgr.I02173 Eucgr.C03289 Eucgr.C02501 Eucgr.F01168 Eucgr.B03053 Eucgr.H04428 Eucgr.D02267 Eucgr.H01069 Eucgr.K01761 Eucgr.G02200 Eucgr.L01844 Eucgr.E01100 Eucgr.I01526 Eucgr.D00614 Eucgr.K00087 Eucgr.J00652 Eucgr.J00006
Eucgr.L01256 Eucgr.E02566 Eucgr.C00299 Eucgr.J01791 Eucgr.J02253 Eucgr.J02083 Eucgr.D01628 Eucgr.G01348 Eucgr.L02668 Eucgr.I02454 Eucgr.L01103 Eucgr.A01653 Eucgr.H04108 Eucgr.H01871 Eucgr.D00602 Eucgr.J01723 Eucgr.A01496 Eucgr.J00325 Eucgr.E00420 Eucgr.C04260 Eucgr.F01974 Eucgr.J01905 Eucgr.D02443 Eucgr.A00095 Eucgr.H00755
Eucgr.A02886 Eucgr.E03352 Eucgr.E00282 Eucgr.I02721 Eucgr.J02609 Eucgr.J02604 Eucgr.B00040 Eucgr.B03237 Eucgr.K02864 Eucgr.A00439 Eucgr.H04037 Eucgr.D01680 Eucgr.F02016 Eucgr.G01988 Eucgr.J00578 Eucgr.F03302 Eucgr.E04320 Eucgr.H03529 Eucgr.H04858 Eucgr.A02526 Eucgr.G02683 Eucgr.H00754 Eucgr.F01666 Eucgr.K03435 Eucgr.C02015
Eucgr.H01005 Eucgr.K00176 Eucgr.F00718 Eucgr.F02167 Eucgr.C04220 Eucgr.D01355 Eucgr.K00046 Eucgr.J02473 Eucgr.F01073 Eucgr.K01272 Eucgr.C00844 Eucgr.F02828 Eucgr.J01756 Eucgr.E00385 Eucgr.K02122 Eucgr.D02591 Eucgr.A02867 Eucgr.C02103 Eucgr.C04005 Eucgr.D02219 Eucgr.K02733 Eucgr.A01370 Eucgr.C00552 Eucgr.H01142 Eucgr.H04045
Eucgr.A02718 Eucgr.H02400 Eucgr.G03278 Eucgr.K01848 Eucgr.C00530 Eucgr.B03355 Eucgr.E02757 Eucgr.G00019 Eucgr.B02320 Eucgr.J01570 Eucgr.I02493 Eucgr.H04719 Eucgr.H03182 Eucgr.I02034 Eucgr.G02919 Eucgr.J00043 Eucgr.L02787 Eucgr.F01570 Eucgr.F03063 Eucgr.A01709 Eucgr.J01946 Eucgr.B00665 Eucgr.K01904 Eucgr.I01574 Eucgr.I02512
Eucgr.H03881 Eucgr.C03474 Eucgr.J03180 Eucgr.J00614 Eucgr.G03020 Eucgr.B02899 Eucgr.F01910 Eucgr.J00460 Eucgr.J00526 Eucgr.K00457 Eucgr.F03545 Eucgr.G01435 Eucgr.F02767 Eucgr.I00303 Eucgr.E00554 Eucgr.K00882 Eucgr.E03347 Eucgr.E03305 Eucgr.B03369 Eucgr.J01125 Eucgr.B01126 Eucgr.I02094 Eucgr.L00524 Eucgr.D02348 Eucgr.C02346
Eucgr.F00299 Eucgr.I01597 Eucgr.B02778 Eucgr.B00638 Eucgr.D02208 Eucgr.K03077 Eucgr.C02291 Eucgr.F00636 Eucgr.D02450 Eucgr.K03510 Eucgr.F00240 Eucgr.A00427 Eucgr.F03229 Eucgr.D02641 Eucgr.G03171 Eucgr.G01979 Eucgr.H00223 Eucgr.F02085 Eucgr.J02335 Eucgr.H03381 Eucgr.K02175 Eucgr.C02260 Eucgr.J00013 Eucgr.H04508 Eucgr.H00392
Eucgr.I02313 Eucgr.D02481 Eucgr.H03511 Eucgr.B00149 Eucgr.B03161 Eucgr.B02352 Eucgr.C03172 Eucgr.B01932 Eucgr.E01894 Eucgr.C02776 Eucgr.K03376 Eucgr.L01527 Eucgr.E01202 Eucgr.D01395 Eucgr.L02912 Eucgr.L02995 Eucgr.G00337 Eucgr.G01407 Eucgr.H00830 Eucgr.E01314 Eucgr.B01993 Eucgr.G03265 Eucgr.B00667 Eucgr.J00109 Eucgr.B03095
Eucgr.H00023 Eucgr.F03364 Eucgr.H00389 Eucgr.B00655 Eucgr.F01581 Eucgr.G00993 Eucgr.E01709 Eucgr.J02634 Eucgr.L02369 Eucgr.D01425 Eucgr.D01966 Eucgr.B00309 Eucgr.H00606 Eucgr.F02276 Eucgr.D02522 Eucgr.C00788 Eucgr.H02093 Eucgr.K02544 Eucgr.G03264 Eucgr.B03293 Eucgr.I00225 Eucgr.J00859 Eucgr.C00284 Eucgr.F03061 Eucgr.B00321
Eucgr.G03204 Eucgr.J00673 Eucgr.F04482 Eucgr.H03944 Eucgr.D00582 Eucgr.F00383 Eucgr.H00648 Eucgr.D01848 Eucgr.J00902 Eucgr.C00674 Eucgr.H00474 Eucgr.C02860 Eucgr.K00991 Eucgr.A01269 Eucgr.H02550 Eucgr.A01531 Eucgr.B02272 Eucgr.B03977 Eucgr.C01995 Eucgr.F03948 Eucgr.E01340 Eucgr.L01337 Eucgr.J01624 Eucgr.B02312 Eucgr.C02768
Eucgr.D01883 Eucgr.I00051 Eucgr.J00214 Eucgr.B02330 Eucgr.C00779 Eucgr.A02241 Eucgr.K00415 Eucgr.D01139 Eucgr.F01578 Eucgr.A01046 Eucgr.E00051 Eucgr.D01014 Eucgr.D01940 Eucgr.E00496 Eucgr.A01141 Eucgr.F04373 Eucgr.A00988 Eucgr.B00575 Eucgr.E00082 Eucgr.E01132 Eucgr.B01163 Eucgr.I02303 Eucgr.H03549 Eucgr.H01264 Eucgr.J02281
Eucgr.A01848 Eucgr.C02062 Eucgr.J02471 Eucgr.G02082 Eucgr.B02192 Eucgr.B02528 Eucgr.F02234 Eucgr.L03509 Eucgr.G02667 Eucgr.B03235 Eucgr.L02519 Eucgr.H04840 Eucgr.H03764 Eucgr.J02407 Eucgr.F02875 Eucgr.K00728 Eucgr.E00552 Eucgr.K03332 Eucgr.J01182 Eucgr.B03398 Eucgr.C01457 Eucgr.E00435 Eucgr.H01020 Eucgr.A01842 Eucgr.G01640
Eucgr.E00173 Eucgr.J01726 Eucgr.C03418 Eucgr.A01712 Eucgr.F03183 Eucgr.C01302 Eucgr.L03604 Eucgr.L02437 Eucgr.G00655 Eucgr.C02681 Eucgr.E04113 Eucgr.J01552 Eucgr.E04012 Eucgr.I02300 Eucgr.I02311 Eucgr.H03456 Eucgr.C01536 Eucgr.A02669 Eucgr.C03078 Eucgr.L00935 Eucgr.I02775 Eucgr.K03205 Eucgr.E02550 Eucgr.K01914 Eucgr.K03458
Eucgr.C03613 Eucgr.F01379 Eucgr.K03012 Eucgr.D00580 Eucgr.D01618 Eucgr.J02606 Eucgr.K03317 Eucgr.C00863 Eucgr.G02235 Eucgr.J02821 Eucgr.C02152 Eucgr.B03454 Eucgr.D00571 Eucgr.B02443 Eucgr.H03879 Eucgr.D01976 Eucgr.D00243 Eucgr.E01180 Eucgr.B03304 Eucgr.C03325 Eucgr.B00217 Eucgr.H02680 Eucgr.K01050 Eucgr.L02857 Eucgr.C00007
Eucgr.B03534 Eucgr.G02312 Eucgr.L00048 Eucgr.I00373 Eucgr.H00129 Eucgr.L00780 Eucgr.B00227 Eucgr.I02586 Eucgr.K02802 Eucgr.A02749 Eucgr.F01767 Eucgr.E03858 Eucgr.B02571 Eucgr.K00287 Eucgr.H04672 Eucgr.C02092 Eucgr.B02941 Eucgr.H01728 Eucgr.B00861 Eucgr.F02799 Eucgr.C01308 Eucgr.E00397 Eucgr.C04171 Eucgr.C04088 Eucgr.B03667
Eucgr.J00271 Eucgr.K00574 Eucgr.K00402 Eucgr.F02441 Eucgr.D00643 Eucgr.F00805 Eucgr.C03424 Eucgr.G03002 Eucgr.I01096 Eucgr.H00871 Eucgr.A01097 Eucgr.B01492 Eucgr.F00153 Eucgr.L01317 Eucgr.D00185 Eucgr.A00353 Eucgr.F00039 Eucgr.H04961 Eucgr.H02095 Eucgr.H02553 Eucgr.K00877 Eucgr.B03815 Eucgr.I01956 Eucgr.K02191 Eucgr.I00122
Eucgr.C01300 Eucgr.C04031 Eucgr.F01368 Eucgr.E02024 Eucgr.G00769 Eucgr.C01740 Eucgr.K03610 Eucgr.K03195 Eucgr.C02679 Eucgr.D02247 Eucgr.E00180 Eucgr.B03203 Eucgr.E00246 Eucgr.C00104 Eucgr.H00087 Eucgr.H03403 Eucgr.B02908 Eucgr.H00622 Eucgr.H01683 Eucgr.K00757 Eucgr.I01219 Eucgr.D02381 Eucgr.H04593 Eucgr.J00104 Eucgr.D01737
Eucgr.D01909 Eucgr.H00591 Eucgr.F00710 Eucgr.I01611 Eucgr.L03240 Eucgr.B01913 Eucgr.I01670 Eucgr.J02610 Eucgr.B02383 Eucgr.J02602 Eucgr.E00646 Eucgr.C01044 Eucgr.I01428 Eucgr.G00045 Eucgr.A01212 Eucgr.C01418 Eucgr.J02163 Eucgr.H01613 Eucgr.G03362 Eucgr.J00973 Eucgr.J02852 Eucgr.H03936 Eucgr.D00821 Eucgr.C04218 Eucgr.K01975
Eucgr.G01957 Eucgr.K00946 Eucgr.B02720 Eucgr.J01799 Eucgr.H02227 Eucgr.K01742 Eucgr.K00865 Eucgr.H01949 Eucgr.H03758 Eucgr.H01544 Eucgr.C00771 Eucgr.D00511 Eucgr.I00054 Eucgr.A01108 Eucgr.B01491 Eucgr.G00125 Eucgr.I01381 Eucgr.E03123 Eucgr.B02562 Eucgr.D02335 Eucgr.B00469 Eucgr.B01769 Eucgr.J00386 Eucgr.E00228 Eucgr.J00445
Eucgr.B03814 Eucgr.E01174 Eucgr.J00240 Eucgr.B03923 Eucgr.C02098 Eucgr.G01038 Eucgr.H01087 Eucgr.A01122 Eucgr.B00886 Eucgr.G03036 Eucgr.E03166 Eucgr.C00613 Eucgr.C00795 Eucgr.C00797 Eucgr.D01353 Eucgr.I02789 Eucgr.F00766 Eucgr.D02283 Eucgr.K03425 Eucgr.E03462 Eucgr.G01802 Eucgr.C01410 Eucgr.G02475 Eucgr.B00534 Eucgr.L02314
Eucgr.I02457 Eucgr.F03646 Eucgr.F01092 Eucgr.B01312 Eucgr.B03893 Eucgr.K02222 Eucgr.I01271 Eucgr.J01119 Eucgr.D00923 Eucgr.K00945 Eucgr.K01259 Eucgr.C03762 Eucgr.I01955 Eucgr.K01130 Eucgr.I00201 Eucgr.K00480 Eucgr.B01905 Eucgr.I01015 Eucgr.K03017 Eucgr.E01243 Eucgr.L02047 Eucgr.J00502 Eucgr.A02836 Eucgr.B01419 Eucgr.J01118
Eucgr.G01119 Eucgr.E03277 Eucgr.L00923 Eucgr.G02974 Eucgr.H03991 Eucgr.I01427 Eucgr.L00736 Eucgr.B02699 Eucgr.J02166 Eucgr.A00239 Eucgr.B01588 Eucgr.F04377 Eucgr.H04516 Eucgr.F03678 Eucgr.G01752 Eucgr.A00192 Eucgr.L00001 Eucgr.H03958 Eucgr.G02577 Eucgr.J03067 Eucgr.H04584 Eucgr.F03181 Eucgr.L02671 Eucgr.I00262 Eucgr.G03320
Eucgr.E02548 Eucgr.A00015 Eucgr.K01212 Eucgr.E01138 Eucgr.C03746 Eucgr.F03843 Eucgr.J00934 Eucgr.D01840 Eucgr.C00228 Eucgr.H01122 Eucgr.J02061 Eucgr.I02352 Eucgr.D02539 Eucgr.K01395 Eucgr.A00349 Eucgr.L00040 Eucgr.E00593 Eucgr.B00568 Eucgr.I01171 Eucgr.I00521 Eucgr.I00452 Eucgr.B01580 Eucgr.E00818 Eucgr.H00557 Eucgr.D01598
Eucgr.C03603 Eucgr.H00825 Eucgr.E03887 Eucgr.I01201 Eucgr.G02049 Eucgr.K01351 Eucgr.K02618 Eucgr.C00654 Eucgr.J02179 Eucgr.F02298 Eucgr.D01428 Eucgr.A00514 Eucgr.E04191 Eucgr.K03142 Eucgr.J01308 Eucgr.J01320 Eucgr.L03206 Eucgr.H05056 Eucgr.E02205 Eucgr.F03637 Eucgr.K01988 Eucgr.H02730 Eucgr.G01933 Eucgr.B01062 Eucgr.B03443
Eucgr.C01446 Eucgr.F03249 Eucgr.J00230 Eucgr.H03415 Eucgr.B02388 Eucgr.L00543 Eucgr.G00349 Eucgr.K03247 Eucgr.H03708 Eucgr.H01562 Eucgr.E04107 Eucgr.H02035 Eucgr.D00553 Eucgr.C01594 Eucgr.J01337 Eucgr.E01417 Eucgr.L00681 Eucgr.D00813 Eucgr.F01889 Eucgr.H00027 Eucgr.C02766 Eucgr.F03416 Eucgr.B01910 Eucgr.I02718 Eucgr.G00137
Eucgr.H01131 Eucgr.F00306 Eucgr.I00130 Eucgr.E01187 Eucgr.K02720 Eucgr.B03084 Eucgr.B01375 Eucgr.A01409 Eucgr.L02938 Eucgr.C03170 Eucgr.E02654 Eucgr.K01300 Eucgr.A02294 Eucgr.F04075 Eucgr.C01247 Eucgr.G00401 Eucgr.C01805 Eucgr.H00644 Eucgr.D00909 Eucgr.B02114 Eucgr.H02218 Eucgr.F03547 Eucgr.D02141 Eucgr.B03222 Eucgr.H00136
Eucgr.B01459 Eucgr.B03816 Eucgr.F04289 Eucgr.F03144 Eucgr.H04779 Eucgr.F01300 Eucgr.K01666 Eucgr.J00782 Eucgr.B00586 Eucgr.K00067 Eucgr.H04906 Eucgr.E03789 Eucgr.A00272 Eucgr.J02958 Eucgr.K03202 Eucgr.C03980 Eucgr.F01107 Eucgr.K03543 Eucgr.E03870 Eucgr.I01995 Eucgr.C02014 Eucgr.B00520 Eucgr.E01349 Eucgr.L02153 Eucgr.K02237
Eucgr.E01207 Eucgr.D00434 Eucgr.B00404 Eucgr.H04568 Eucgr.K00455 Eucgr.E01322 Eucgr.J02697 Eucgr.H01140 Eucgr.E00519 Eucgr.I01048 Eucgr.J00903 Eucgr.C00669 Eucgr.H05069 Eucgr.B00248 Eucgr.G00853 Eucgr.H03319 Eucgr.C03941 Eucgr.D01369 Eucgr.I02211 Eucgr.H01711 Eucgr.I01475 Eucgr.J01830 Eucgr.H02449 Eucgr.H04030 Eucgr.I01758
Eucgr.E02431 Eucgr.H00128 Eucgr.I00375 Eucgr.C00371 Eucgr.I01462 Eucgr.F02203 Eucgr.A00642 Eucgr.E01907 Eucgr.K00382 Eucgr.H02638 Eucgr.H00960 Eucgr.J02064 Eucgr.I02168 Eucgr.K01572 Eucgr.E02128 Eucgr.G03190 Eucgr.B02707 Eucgr.L02656 Eucgr.E00455 Eucgr.C01362 Eucgr.D01249 Eucgr.F03424 Eucgr.F02136 Eucgr.G02982 Eucgr.H03880
Eucgr.I01994 Eucgr.J01916 Eucgr.G00849 Eucgr.H04432 Eucgr.B01623 Eucgr.F00082 Eucgr.K02196 Eucgr.B02640 Eucgr.H01030 Eucgr.K02724 Eucgr.J00094 Eucgr.I01390 Eucgr.K00939 Eucgr.K03563 Eucgr.H04725 Eucgr.F00252 Eucgr.F00376 Eucgr.F02988 Eucgr.B01859 Eucgr.J00904 Eucgr.B03358 Eucgr.I00066 Eucgr.J00964 Eucgr.D02601 Eucgr.D00599
Eucgr.C00773 Eucgr.H01860 Eucgr.D02442 Eucgr.E01773 Eucgr.H01922 Eucgr.J01727 Eucgr.F02882 Eucgr.H03520 Eucgr.H00563 Eucgr.B03269 Eucgr.B03138 Eucgr.D01354 Eucgr.C03261 Eucgr.D00302 Eucgr.E04079 Eucgr.E03516 Eucgr.C00129 Eucgr.G00629 Eucgr.D01226 Eucgr.J01610 Eucgr.D00188 Eucgr.A02139 Eucgr.A00398 Eucgr.C02733 Eucgr.E02434
Eucgr.F04425 Eucgr.E02047 Eucgr.C04279 Eucgr.D00212 Eucgr.A01518 Eucgr.B00742 Eucgr.E03952 Eucgr.K02257 Eucgr.B00382 Eucgr.A02693 Eucgr.E01902 Eucgr.L02337 Eucgr.F03507 Eucgr.L00195 Eucgr.B03018 Eucgr.A00733 Eucgr.B00837 Eucgr.E00113 Eucgr.K02508 Eucgr.H00928 Eucgr.F01532 Eucgr.H04696 Eucgr.E03022 Eucgr.E04055 Eucgr.C02172
Eucgr.B02854 Eucgr.B00512 Eucgr.B03764 Eucgr.E02491 Eucgr.C03781 Eucgr.H01055 Eucgr.E03931 Eucgr.L01540 Eucgr.G02918 Eucgr.L03660 Eucgr.F00926 Eucgr.K03113 Eucgr.J02937 Eucgr.J01252 Eucgr.F02713 Eucgr.L03228 Eucgr.L03585 Eucgr.D01232 Eucgr.H00192 Eucgr.A00693 Eucgr.E04016 Eucgr.F01444 Eucgr.E03323 Eucgr.C01764 Eucgr.J01564
Eucgr.H00404 Eucgr.G01732 Eucgr.A01154 Eucgr.B01581 Eucgr.H02213 Eucgr.C02143 Eucgr.D02590 Eucgr.B00652 Eucgr.F03506 Eucgr.E01051 Eucgr.L00211 Eucgr.B03578 Eucgr.K02166 Eucgr.E03441 Eucgr.D00347 Eucgr.F01225 Eucgr.H02900 Eucgr.F03671 Eucgr.H00038 Eucgr.H01534 Eucgr.K02727 Eucgr.B00734 Eucgr.G02802 Eucgr.C01233 Eucgr.K01044
Eucgr.I00512 Eucgr.H04216 Eucgr.A00964 Eucgr.C00621 Eucgr.H00603 Eucgr.H00819 Eucgr.B03955 Eucgr.I02206 Eucgr.K00047 Eucgr.I01766 Eucgr.G01416 Eucgr.J00691 Eucgr.B00587 Eucgr.J01243 Eucgr.D01674 Eucgr.E03070 Eucgr.B01426 Eucgr.D01010 Eucgr.H03187 Eucgr.J02196 Eucgr.B03586 Eucgr.L00261 Eucgr.H00939 Eucgr.C03706 Eucgr.H01137
Eucgr.L01282 Eucgr.J02613 Eucgr.D01927 Eucgr.D01043 Eucgr.B01930 Eucgr.E01405 Eucgr.L00051 Eucgr.B03487 Eucgr.L03638 Eucgr.E01244 Eucgr.D01124 Eucgr.C01353 Eucgr.I02064 Eucgr.H03262 Eucgr.F01491 Eucgr.H04217 Eucgr.E00334 Eucgr.F04135 Eucgr.E04000 Eucgr.E00291 Eucgr.G00438 Eucgr.K03422 Eucgr.F01633 Eucgr.K02807 Eucgr.K02987
Eucgr.E00540 Eucgr.H05146 Eucgr.B00709 Eucgr.L02099 Eucgr.H02470 Eucgr.F03039 Eucgr.E01348 Eucgr.J02382 Eucgr.H04667 Eucgr.J01877 Eucgr.D01431 Eucgr.J00728 Eucgr.C00846 Eucgr.G01434 Eucgr.G02094 Eucgr.K01486 Eucgr.C00068 Eucgr.H03018 Eucgr.L03542 Eucgr.J00715 Eucgr.F00223 Eucgr.C02687 Eucgr.D01095 Eucgr.G01343 Eucgr.I01708
Eucgr.H04616 Eucgr.J03141 Eucgr.H02548 Eucgr.J03076 Eucgr.J00945 Eucgr.C00132 Eucgr.H02469 Eucgr.D02089 Eucgr.H02323 Eucgr.K01388 Eucgr.H01524 Eucgr.J01185 Eucgr.H00722 Eucgr.C02789 Eucgr.K00315 Eucgr.B00111 Eucgr.I02432 Eucgr.D01908 Eucgr.B03170 Eucgr.J02503 Eucgr.E01578 Eucgr.K01971 Eucgr.H01260 Eucgr.E00411 Eucgr.J02605
Eucgr.B03794 Eucgr.G00557 Eucgr.A02370 Eucgr.I00415 Eucgr.G02473 Eucgr.H01609 Eucgr.I02764 Eucgr.H00259 Eucgr.E01317 Eucgr.C03726 Eucgr.J02415 Eucgr.G02081 Eucgr.E01206 Eucgr.G02870 Eucgr.C00865 Eucgr.I01615 Eucgr.K02149 Eucgr.G01438 Eucgr.D00631 Eucgr.I01726 Eucgr.H01436 Eucgr.I02433 Eucgr.K02707 Eucgr.H00398 Eucgr.H04522
Eucgr.G00854 Eucgr.H05110 Eucgr.I02336 Eucgr.I00006 Eucgr.K01705 Eucgr.F00199 Eucgr.I00544 Eucgr.G02480 Eucgr.E01334 Eucgr.H02561 Eucgr.J01746 Eucgr.F01559 Eucgr.B02158 Eucgr.G00373 Eucgr.E00401 Eucgr.G02613 Eucgr.E03097 Eucgr.G01465 Eucgr.L03769 Eucgr.K00822 Eucgr.D02650 Eucgr.L03401 Eucgr.J02169 Eucgr.K01086 Eucgr.B02247
Eucgr.J00924 Eucgr.G02754 Eucgr.I01731 Eucgr.B01569 Eucgr.D01915 Eucgr.H04823 Eucgr.H03839 Eucgr.E01278 Eucgr.H02495 Eucgr.K02946 Eucgr.H00749 Eucgr.A01292 Eucgr.C04216 Eucgr.C00642 Eucgr.F04328 Eucgr.K01980 Eucgr.C00551 Eucgr.F01700 Eucgr.A00375 Eucgr.K00454 Eucgr.H04472 Eucgr.F03575 Eucgr.C01516 Eucgr.J01945 Eucgr.E02466
Eucgr.H00479 Eucgr.K01964 Eucgr.E02433 Eucgr.G01610 Eucgr.J02583 Eucgr.E00637 Eucgr.F04065 Eucgr.H01012 Eucgr.G02679 Eucgr.J00671 Eucgr.D02134 Eucgr.I01545 Eucgr.C00905 Eucgr.C03655 Eucgr.G01765 Eucgr.B00635 Eucgr.I02389 Eucgr.C01277 Eucgr.E03350 Eucgr.F04386 Eucgr.D00965 Eucgr.B01946 Eucgr.K02868 Eucgr.C02600 Eucgr.L02186
Eucgr.G00890 Eucgr.D01093 Eucgr.L01821 Eucgr.H03522 Eucgr.E03536 Eucgr.C00599 Eucgr.D01704 Eucgr.E02898 Eucgr.G01045 Eucgr.F02382 Eucgr.A02787 Eucgr.L01416 Eucgr.F00103 Eucgr.H00374 Eucgr.F02442 Eucgr.K01029 Eucgr.H00287 Eucgr.L03714 Eucgr.F04214 Eucgr.A01381 Eucgr.K02300 Eucgr.I00361 Eucgr.J00068 Eucgr.L03383 Eucgr.H03230
Eucgr.E01546 Eucgr.G02184 Eucgr.B03793 Eucgr.C04180 Eucgr.E00832 Eucgr.I01253 Eucgr.I02081 Eucgr.D02286 Eucgr.G02886 Eucgr.F02170 Eucgr.E03435 Eucgr.K03428 Eucgr.J00122 Eucgr.H00240 Eucgr.K00320 Eucgr.L02742 Eucgr.B01423 Eucgr.K01225 Eucgr.F03793 Eucgr.E01740 Eucgr.D00426 Eucgr.K01813 Eucgr.E02475 Eucgr.F03532 Eucgr.C04257
Eucgr.B01773 Eucgr.B00887 Eucgr.B02593 Eucgr.K03219 Eucgr.A00248 Eucgr.E02936 Eucgr.I01279 Eucgr.L02128 Eucgr.B00174 Eucgr.G01271 Eucgr.K03188 Eucgr.F03415 Eucgr.D02493 Eucgr.K03414 Eucgr.K00550 Eucgr.D01713 Eucgr.G02815 Eucgr.G02578 Eucgr.L02379 Eucgr.H04386 Eucgr.F01374 Eucgr.D00282 Eucgr.F00658 Eucgr.F01662 Eucgr.E00630
Eucgr.A02507 Eucgr.J01942 Eucgr.D02205 Eucgr.B02596 Eucgr.A02144 Eucgr.H02748 Eucgr.K01860 Eucgr.D01626 Eucgr.E01185 Eucgr.J00535 Eucgr.D02561 Eucgr.C01762 Eucgr.B03102 Eucgr.C02216 Eucgr.E01549 Eucgr.H03057 Eucgr.B01387 Eucgr.F04466 Eucgr.F00974 Eucgr.K00396 Eucgr.J02193 Eucgr.E00027 Eucgr.E01476 Eucgr.F03621 Eucgr.F03936
Eucgr.I02610 Eucgr.H01265 Eucgr.E02481 Eucgr.I02200 Eucgr.E02579 Eucgr.D01803 Eucgr.I01751 Eucgr.H02705 Eucgr.A00241 Eucgr.C02605 Eucgr.B03168 Eucgr.K03474 Eucgr.C01112 Eucgr.C03704 Eucgr.E03071 Eucgr.K03325 Eucgr.K00301 Eucgr.E00459 Eucgr.H01736 Eucgr.J01973 Eucgr.H00450 Eucgr.F03275 Eucgr.B02722 Eucgr.C02218 Eucgr.C01510
Eucgr.B03545 Eucgr.E03310 Eucgr.B01988 Eucgr.G02906 Eucgr.H00752 Eucgr.L03266 Eucgr.A02246 Eucgr.L00820 Eucgr.C01269 Eucgr.B04026 Eucgr.C01428 Eucgr.F00085 Eucgr.H03572 Eucgr.G02132 Eucgr.B00160 Eucgr.H01514 Eucgr.H04661 Eucgr.F03076 Eucgr.I00930 Eucgr.J00499 Eucgr.E00471 Eucgr.L03287 Eucgr.K01275 Eucgr.A02346 Eucgr.D02382
Eucgr.A02433 Eucgr.H04746 Eucgr.H00009 Eucgr.F03163 Eucgr.D01216 Eucgr.L01449 Eucgr.C00770 Eucgr.C00202 Eucgr.H05066 Eucgr.E02797 Eucgr.B01323 Eucgr.E01707 Eucgr.J00767 Eucgr.B03710 Eucgr.C04135 Eucgr.B03460 Eucgr.H01124 Eucgr.H03449 Eucgr.F01929 Eucgr.B02467 Eucgr.K01058 Eucgr.H00551 Eucgr.B03603 Eucgr.G01770 Eucgr.E03439
Eucgr.B00853 Eucgr.B00831 Eucgr.H02781 Eucgr.G01785 Eucgr.G02990 Eucgr.I02342 Eucgr.G02199 Eucgr.L01729 Eucgr.A00949 Eucgr.B03054 Eucgr.F00966 Eucgr.B00238 Eucgr.I00929 Eucgr.I01084 Eucgr.E00318 Eucgr.B02509 Eucgr.A01865 Eucgr.D01169 Eucgr.H00613 Eucgr.D02181 Eucgr.I02205 Eucgr.G00992 Eucgr.K00932 Eucgr.K03114 Eucgr.F01619
Eucgr.F03985 Eucgr.H00801 Eucgr.F02996 Eucgr.H00668 Eucgr.J02568 Eucgr.B03323 Eucgr.F02264 Eucgr.G00873 Eucgr.H00611 Eucgr.F00712 Eucgr.J02563 Eucgr.I02675 Eucgr.C02149 Eucgr.A00396 Eucgr.C02674 Eucgr.H00789 Eucgr.K02028 Eucgr.D00967 Eucgr.F03823 Eucgr.F00771 Eucgr.F03731 Eucgr.A02712 Eucgr.C02178 Eucgr.H02177 Eucgr.F02478
Eucgr.H04086 Eucgr.B03289 Eucgr.J01076 Eucgr.I00588 Eucgr.I00214 Eucgr.H02619 Eucgr.E00572 Eucgr.B03642 Eucgr.J00281 Eucgr.B03852 Eucgr.L02520 Eucgr.K02953 Eucgr.B03974 Eucgr.K03502 Eucgr.D00126 Eucgr.B03939 Eucgr.G00947
